Target: Sash1
Organism: Mus musculus (translated from human by orthology)
Evidence: text mining, prediction, high-throughput screens or automatic expansion of pathway diagrams; not curated as such by hand
Identifier: F8VQK5

Text-mined or predicted regulation:
Rps6ka3 (Ribosomal protein S6 kinase alpha-3) acts on Sash1 [NetworKIN; PMID 17570479]
Ar (Androgen receptor) regulates transcription of Sash1 [HTRIdb, ReMap, DoRothEA confidence D; PMID 20610535]
Transcription factors without a cited paper, each regulates transcription of Sash1: Arnt, Brf2, Cebpb, Eomes, Fosl2, Foxm1, Foxp1, Grhl2, Hoxa9, Jun, Jund, Klf4, Mafk, Meis1, Myod1, Nanog, Nfic, Pax6, Pax8, Pgr, Pou4f2, Runx2, Sox10, Sox2, Tcf12, Tead4, Znf750 [ReMap, DoRothEA confidence D]; Cebpa, Esr1, Fos, Gata3, Tal1, Tp53 [PAZAR, ReMap, DoRothEA confidence B]; Ctcf, Egr1, Hnf4a, Prdm14, Runx1, Spi1, Stat1, Tfap2c [PAZAR, DoRothEA confidence D]; Ep300 [ENCODE-proximal]; Erg, Foxo1, Klf9, Mef2a [ARACNe-GTEx, ReMap, DoRothEA confidence C]; Ets1, Mitf [ARACNe-GTEx, PAZAR, ReMap, DoRothEA confidence B]; Gata2 [JASPAR, PAZAR, ReMap, DoRothEA confidence B]; Pou5f1 [JASPAR, ReMap, DoRothEA confidence C]; Tp63, Tp73 [HOCOMOCO, ReMap, DoRothEA confidence C]